Flp/Tad pili in Sneathia vaginalis SN35

Genome GCF_000973085.1 (Fusobacteriota); 1 of 12 orthologous groups present.

- TadD, Flp/Tad pilus assembly pilotin TadD, contains TPR repeats (COG5010): VC03_RS06245 (WP_046329169.1, 180 aa)
Not found in this genome: CpaA (COG4960), CpaB (COG3745), CpaC (COG4964), CpaE (COG4963), CpaF (COG4962), Flp (COG3847), RcpB (COG6008), TadB (COG4965), TadC (COG2064), TadE (COG4961), TadF (COG6007)
